Peptidoglycan biosynthesis in Cryptosporangium aurantiacum

Class: Cell wall biogenesis. Proteins placed by automatic annotation (unreviewed entries).

Member: D-alanine--D-alanine ligase (EC 6.3.2.4). Genes: ddl (SAMN05443668_101263, A0A1M7HQY5), ddl (SAMN05443668_10371, A0A1M7P8Y3), ddl (SAMN05443668_11871, A0A1M7RL02)
  2 D-alanine + ATP = D-alanyl-D-alanine + ADP + phosphate + H(+) [RHEA:11224]
Member: UDP-N-acetylmuramate dehydrogenase (EC 1.3.1.98). Genes: murB (SAMN05443668_112189, A0A1M7RH69)
  UDP-N-acetyl-alpha-D-muramate + NADP(+) = UDP-N-acetyl-3-O-(1-carboxyvinyl)-alpha-D-glucosamine + NADPH + H(+) [RHEA:12248]
Member: glutamate racemase (EC 5.1.1.3). Genes: murI (SAMN05443668_104541, A0A1M7QE52)
  L-glutamate = D-glutamate [RHEA:12813]
Member: UDP-N-acetylmuramoyl-L-alanine--D-glutamate ligase (EC 6.3.2.9). Genes: murD (SAMN05443668_101387, A0A1M7I4K7)
  UDP-N-acetyl-alpha-D-muramoyl-L-alanine + D-glutamate + ATP = UDP-N-acetyl-alpha-D-muramoyl-L-alanyl-D-glutamate + ADP + phosphate + H(+) [RHEA:16429]
Member: UDP-N-acetylglucosamine 1-carboxyvinyltransferase (EC 2.5.1.7). Genes: murA (SAMN05443668_101117, A0A1M7H9S4)
  phosphoenolpyruvate + UDP-N-acetyl-alpha-D-glucosamine = UDP-N-acetyl-3-O-(1-carboxyvinyl)-alpha-D-glucosamine + phosphate [RHEA:18681]
Member: UDP-N-acetylmuramate--L-alanine ligase (EC 6.3.2.8). Genes: murC (SAMN05443668_101390, A0A1M7I5M9)
  UDP-N-acetyl-alpha-D-muramate + L-alanine + ATP = UDP-N-acetyl-alpha-D-muramoyl-L-alanine + ADP + phosphate + H(+) [RHEA:23372]
Member: UDP-N-acetylmuramoyl-L-alanyl-D-glutamate--2,6-diaminopimelate ligase (EC 6.3.2.13). Genes: murE (SAMN05443668_101384, A0A1M7I5B8)
  UDP-N-acetyl-alpha-D-muramoyl-L-alanyl-D-glutamate + meso-2,6-diaminopimelate + ATP = UDP-N-acetyl-alpha-D-muramoyl-L-alanyl-gamma-D-glutamyl-meso-2,6-diaminopimelate + ADP + phosphate + H(+) [RHEA:23676]
Member: UDP-N-acetylmuramoyl-tripeptide--D-alanyl-D-alanine ligase (EC 6.3.2.10). Genes: murF (SAMN05443668_101385, A0A1M7I4C9)
  D-alanyl-D-alanine + UDP-N-acetyl-alpha-D-muramoyl-L-alanyl-gamma-D-glutamyl-meso-2,6-diaminopimelate + ATP = UDP-N-acetyl-alpha-D-muramoyl-L-alanyl-gamma-D-glutamyl-meso-2,6-diaminopimeloyl-D-alanyl-D-alanine + ADP + phosphate + H(+) [RHEA:28374]
Member: phospho-N-acetylmuramoyl-pentapeptide-transferase (EC 2.7.8.13). Genes: mraY (SAMN05443668_101386, A0A1M7I4X1), mraY (SAMN05443668_12631, A0A1M7RN56)
  UDP-N-acetyl-alpha-D-muramoyl-L-alanyl-gamma-D-glutamyl-meso-2,6-diaminopimeloyl-D-alanyl-D-alanine + di-trans,octa-cis-undecaprenyl phosphate = di-trans,octa-cis-undecaprenyl diphospho-N-acetyl-alpha-D-muramoyl-L-alanyl-D-glutamyl-meso-2,6-diaminopimeloyl-D-alanyl-D-alanine + UMP [RHEA:28386]
Member: undecaprenyldiphospho-muramoylpentapeptide beta-N-acetylglucosaminyltransferase (EC 2.4.1.227). Genes: murG (SAMN05443668_101389, A0A1M7I5I9), murG (SAMN05443668_10498, A0A1M7Q3R8)
  di-trans,octa-cis-undecaprenyl diphospho-N-acetyl-alpha-D-muramoyl-L-alanyl-D-glutamyl-meso-2,6-diaminopimeloyl-D-alanyl-D-alanine + UDP-N-acetyl-alpha-D-glucosamine = di-trans,octa-cis-undecaprenyl diphospho-[N-acetyl-alpha-D-glucosaminyl-(1->4)]-N-acetyl-alpha-D-muramoyl-L-alanyl-D-glutamyl-meso-2,6-diaminopimeloyl-D-alanyl-D-alanine + UDP + H(+) [RHEA:31227]
Other members. Genes: SAMN05443668_102375 (A0A1M7N247), SAMN05443668_104372 (A0A1M7Q9R8), SAMN05443668_105301 (A0A1M7QST2), SAMN05443668_11821 (A0A1M7RKV1)
